# HEBP1
Organism: Homo sapiens
Evidence: text mining, prediction, high-throughput screens or automatic expansion of pathway diagrams; not curated as such by hand
Identifier: Q9NRV9
Protein name: Heme-binding protein 1

Text-mined or predicted regulation:
- Transcription factors without a cited paper, each regulates transcription of HEBP1: CTCF, GATA3, TFAP2C [PAZAR, DoRothEA confidence D]